One subsystem of AGORA2 uncultured Blautia sp ERR1022314, a genome-scale metabolic model of uncultured Blautia sp ERR1022314, version 2.01: 13 reactions and 46 genes.

1. aconitase (half-reaction A, Citrate hydro-lyase), EC 4.2.1.3
   Citrate <-> cis-Aconitate + Water  (cytosol)
   Genes: uncultured_Blautia_sp_ERR1022314.RAST.CDS.1458 or uncultured_Blautia_sp_ERR1022314.RAST.CDS.3637 or uncultured_Blautia_sp_ERR1022314.RAST.CDS.4194

2. aconitase (half-reaction B, Isocitrate hydro-lyase), EC 4.2.1.3
   cis-Aconitate + Water <-> Isocitrate  (cytosol)
   Genes: uncultured_Blautia_sp_ERR1022314.RAST.CDS.4194 or uncultured_Blautia_sp_ERR1022314.RAST.CDS.3637 or uncultured_Blautia_sp_ERR1022314.RAST.CDS.1458

3. Citrate Lyase, EC 4.1.3.6
   Citrate -> Acetate + Oxaloacetate  (cytosol)
   Genes: uncultured_Blautia_sp_ERR1022314.RAST.CDS.3635 or uncultured_Blautia_sp_ERR1022314.RAST.CDS.3634 or uncultured_Blautia_sp_ERR1022314.RAST.CDS.3636

4. Malate Dehydrogenase, EC 1.1.1.299, 1.1.1.37
   L-malate + Nicotinamide adenine dinucleotide <-> proton + Nicotinamide adenine dinucleotide - reduced + Oxaloacetate  (cytosol)
   Genes: uncultured_Blautia_sp_ERR1022314.RAST.CDS.5558 or uncultured_Blautia_sp_ERR1022314.RAST.CDS.2262

5. Oxaloacetate synthase, reversible, EC 2.3.3.1, 2.3.3.3, 4.1.3.7
   Citrate + Coenzyme A + proton <-> Acetyl-CoA + Water + Oxaloacetate  (cytosol)
   Genes: uncultured_Blautia_sp_ERR1022314.RAST.CDS.6562 or uncultured_Blautia_sp_ERR1022314.RAST.CDS.781 or uncultured_Blautia_sp_ERR1022314.RAST.CDS.4797

6. phosphoenolpyruvate carboxykinase, EC 4.1.1.49
   ATP + Oxaloacetate <-> ADP + Carbon dioxide + Phosphoenolpyruvate  (cytosol)
   Genes: uncultured_Blautia_sp_ERR1022314.RAST.CDS.3595 or uncultured_Blautia_sp_ERR1022314.RAST.CDS.3132

7. fumarate reductase, EC 1.3.99.1
   Fumarate + Menaquinol 8 -> Menaquinone 8 + Succinate  (cytosol)

8. succinyl-CoA synthetase (ADP-forming), EC 6.2.1.5
   ATP + Coenzyme A + Succinate <-> ADP + hydrogenphosphate + Succinyl-CoA  (cytosol)
   Genes: uncultured_Blautia_sp_ERR1022314.RAST.CDS.5806 and uncultured_Blautia_sp_ERR1022314.RAST.CDS.5807

9. 2-oxoglutarate synthase (rev), EC 1.2.7.3
   Carbon dioxide + Reduced ferredoxin + Succinyl-CoA <-> 2-Oxoglutarate + Coenzyme A + Oxidized ferredoxin + proton  (cytosol)
   Genes: (uncultured_Blautia_sp_ERR1022314.RAST.CDS.1758 or uncultured_Blautia_sp_ERR1022314.RAST.CDS.5298 or uncultured_Blautia_sp_ERR1022314.RAST.CDS.3825 or uncultured_Blautia_sp_ERR1022314.RAST.CDS.4973 or uncultured_Blautia_sp_ERR1022314.RAST.CDS.6099 or uncultured_Blautia_sp_ERR1022314.RAST.CDS.5808 or uncultured_Blautia_sp_ERR1022314.RAST.CDS.4463) or (uncultured_Blautia_sp_ERR1022314.RAST.CDS.4970 or uncultured_Blautia_sp_ERR1022314.RAST.CDS.1755) or (uncultured_Blautia_sp_ERR1022314.RAST.CDS.6100 or uncultured_Blautia_sp_ERR1022314.RAST.CDS.3826 or uncultured_Blautia_sp_ERR1022314.RAST.CDS.6180 or uncultured_Blautia_sp_ERR1022314.RAST.CDS.5809 or uncultured_Blautia_sp_ERR1022314.RAST.CDS.1757 or uncultured_Blautia_sp_ERR1022314.RAST.CDS.5293 or uncultured_Blautia_sp_ERR1022314.RAST.CDS.5297 or uncultured_Blautia_sp_ERR1022314.RAST.CDS.4462 or uncultured_Blautia_sp_ERR1022314.RAST.CDS.4972) or (uncultured_Blautia_sp_ERR1022314.RAST.CDS.6101 or uncultured_Blautia_sp_ERR1022314.RAST.CDS.5296 or uncultured_Blautia_sp_ERR1022314.RAST.CDS.4971 or uncultured_Blautia_sp_ERR1022314.RAST.CDS.5810 or uncultured_Blautia_sp_ERR1022314.RAST.CDS.4461 or uncultured_Blautia_sp_ERR1022314.RAST.CDS.6181 or uncultured_Blautia_sp_ERR1022314.RAST.CDS.3827 or uncultured_Blautia_sp_ERR1022314.RAST.CDS.1756)

10. fumarate reductase, EC 1.3.99.1
   2-Demethylmenaquinol 8 + Fumarate -> 2-Demethylmenaquinone 8 + Succinate  (cytosol)

11. fumarate reductase, EC 1.3.99.1
   Fumarate + Ubiquinol-8 -> Ubiquinone-8 + Succinate  (cytosol)

12. Fumarase, EC 4.2.1.2
   Fumarate + Water <-> L-malate  (cytosol)
   Genes: uncultured_Blautia_sp_ERR1022314.RAST.CDS.5690 or uncultured_Blautia_sp_ERR1022314.RAST.CDS.5689 or uncultured_Blautia_sp_ERR1022314.RAST.CDS.653

13. pyruvate carboxylase, EC 6.4.1.1
   ATP + Bicarbonate + Pyruvate -> ADP + proton + Oxaloacetate + hydrogenphosphate  (cytosol)
   Genes: uncultured_Blautia_sp_ERR1022314.RAST.CDS.1344 or uncultured_Blautia_sp_ERR1022314.RAST.CDS.4776

Genes: uncultured_Blautia_sp_ERR1022314.RAST.CDS.1458, uncultured_Blautia_sp_ERR1022314.RAST.CDS.3637, uncultured_Blautia_sp_ERR1022314.RAST.CDS.4194, uncultured_Blautia_sp_ERR1022314.RAST.CDS.3635, uncultured_Blautia_sp_ERR1022314.RAST.CDS.3634, uncultured_Blautia_sp_ERR1022314.RAST.CDS.3636, uncultured_Blautia_sp_ERR1022314.RAST.CDS.5690, uncultured_Blautia_sp_ERR1022314.RAST.CDS.5689, uncultured_Blautia_sp_ERR1022314.RAST.CDS.653, uncultured_Blautia_sp_ERR1022314.RAST.CDS.5558, uncultured_Blautia_sp_ERR1022314.RAST.CDS.2262, uncultured_Blautia_sp_ERR1022314.RAST.CDS.6562, uncultured_Blautia_sp_ERR1022314.RAST.CDS.781, uncultured_Blautia_sp_ERR1022314.RAST.CDS.4797, uncultured_Blautia_sp_ERR1022314.RAST.CDS.1758, uncultured_Blautia_sp_ERR1022314.RAST.CDS.5298, uncultured_Blautia_sp_ERR1022314.RAST.CDS.3825, uncultured_Blautia_sp_ERR1022314.RAST.CDS.4973, uncultured_Blautia_sp_ERR1022314.RAST.CDS.6099, uncultured_Blautia_sp_ERR1022314.RAST.CDS.5808, uncultured_Blautia_sp_ERR1022314.RAST.CDS.4463, uncultured_Blautia_sp_ERR1022314.RAST.CDS.4970, uncultured_Blautia_sp_ERR1022314.RAST.CDS.1755, uncultured_Blautia_sp_ERR1022314.RAST.CDS.6100, uncultured_Blautia_sp_ERR1022314.RAST.CDS.3826, uncultured_Blautia_sp_ERR1022314.RAST.CDS.6180, uncultured_Blautia_sp_ERR1022314.RAST.CDS.5809, uncultured_Blautia_sp_ERR1022314.RAST.CDS.1757, uncultured_Blautia_sp_ERR1022314.RAST.CDS.5293, uncultured_Blautia_sp_ERR1022314.RAST.CDS.5297, uncultured_Blautia_sp_ERR1022314.RAST.CDS.4462, uncultured_Blautia_sp_ERR1022314.RAST.CDS.4972, uncultured_Blautia_sp_ERR1022314.RAST.CDS.6101, uncultured_Blautia_sp_ERR1022314.RAST.CDS.5296, uncultured_Blautia_sp_ERR1022314.RAST.CDS.4971, uncultured_Blautia_sp_ERR1022314.RAST.CDS.5810, uncultured_Blautia_sp_ERR1022314.RAST.CDS.4461, uncultured_Blautia_sp_ERR1022314.RAST.CDS.6181, uncultured_Blautia_sp_ERR1022314.RAST.CDS.3827, uncultured_Blautia_sp_ERR1022314.RAST.CDS.1756, uncultured_Blautia_sp_ERR1022314.RAST.CDS.1344, uncultured_Blautia_sp_ERR1022314.RAST.CDS.4776, uncultured_Blautia_sp_ERR1022314.RAST.CDS.3595, uncultured_Blautia_sp_ERR1022314.RAST.CDS.3132, uncultured_Blautia_sp_ERR1022314.RAST.CDS.5806, uncultured_Blautia_sp_ERR1022314.RAST.CDS.5807

Subsystem: Citric acid cycle